Galactose metabolism in Microbacterium barkeri 2011 R4
Subsystem of EMBL GEMs Microbacterium barkeri 2011 R4, a genome-scale metabolic model of Microbacterium barkeri 2011 R4. It holds 3 reactions and 1 gene.
The model file names no subsystems; reactions are grouped by the subsystem or pathway that their identifiers have in BiGG, VMH, KEGG or MetaCyc, so a group may be only a fragment of its pathway.

- Alpha-D-Galactose 1-phosphate + H+ + UTP <-> Diphosphate + UDPgalactose in the cytosol. Galactose 1 phosphate uridylyltransferase (EC 2.7.7.64), encoded by WP_017204195.1.
- H2O + Tryptophanyl-beta-D-glucuronide -> D-Glucuronate + H+ + L-Tryptophan in the cytosol. Beta-glucuronidase (tryptophanyl), no gene assigned.
- L-Tryptophan + UDP-D-glucuronate <-> UDP + Tryptophanyl-beta-D-glucuronide in the cytosol. Glucuronosyltransferase (tryptophanyl), no gene assigned.